# Phytohormone action > signalling peptides > NCRP (non-cysteine-rich-peptide) category > phytosulfokine activity > pythosulfokine peptide receptor (PSKR)

Organism: Actinidia chinensis
Source: MapMan bin assignment (PLAZA 5.0)

Genes assigned to this bin (1):
- Actinidia09694

Identifier: 11.10.1.2.2
Parent bin: Phytohormone action > signalling peptides > NCRP (non-cysteine-rich-peptide) category > phytosulfokine activity
